# Nicotinate and nicotinamide metabolism - Sphingobacterium zhuxiongii
KEGG pathway sphe00760
Organism: Sphingobacterium zhuxiongii (Prokaryotes > Bacteria > Bacteroidota > Sphingobacterium)
Derived from the reference map by orthology, which does not show that the pathway is active here.
Class: Metabolism > Metabolism of cofactors and vitamins

## NAD biosynthesis, aspartate => quinolinate => NAD (module M00115, complete in this genome)
Step 1: L-Aspartate => Iminoaspartate. L-Aspartate + Oxygen <=> Iminoaspartate + Hydrogen peroxide (R00481, EC 1.4.3.16). Catalysed by L-aspartate oxidase: nadB (GFH32_18115).
Step 2: Iminoaspartate => Quinolinate. Quinolinate + 2 H2O + Orthophosphate <=> Iminoaspartate + Glycerone phosphate (R04292, EC 2.5.1.72). Catalysed by quinolinate synthase: nadA (GFH32_18120).
Step 3: Quinolinate => Nicotinate D-ribonucleotide. Nicotinate D-ribonucleotide + Diphosphate + CO2 <=> Quinolinate + 5-Phospho-alpha-D-ribose 1-diphosphate (R03348, EC 2.4.2.19). Catalysed by nicotinate-nucleotide pyrophosphorylase (carboxylating): nadC (GFH32_06540).
Step 4: Nicotinate D-ribonucleotide <=> Deamino-NAD+. ATP + Nicotinate D-ribonucleotide <=> Diphosphate + Deamino-NAD+ (R03005, EC 2.7.7.18). Catalysed by nicotinate-nucleotide adenylyltransferase: GFH32_00070.
Step 5: Deamino-NAD+ => NAD+. ATP + Deamino-NAD+ + L-Glutamine + H2O <=> AMP + Diphosphate + NAD+ + L-Glutamate (R00257, EC 6.3.5.1). Catalysed by NAD+ synthase (glutamine-hydrolysing): GFH32_14635.

## Further reactions
* Succinate semialdehyde => Succinate. Succinate semialdehyde + NAD+ + H2O <=> Succinate + NADH + H+ (R00713, EC 1.2.1.16). Catalysed by succinate-semialdehyde dehydrogenase / glutarate-semialdehyde dehydrogenase: GFH32_14180.
* Succinate semialdehyde => Succinate. Succinate semialdehyde + NADP+ + H2O <=> Succinate + NADPH + H+ (R00714, EC 1.2.1.16, 1.2.1.79). Catalysed by succinate-semialdehyde dehydrogenase / glutarate-semialdehyde dehydrogenase: GFH32_14180.
* Nicotinate D-ribonucleotide <=> Nicotinate. Nicotinate D-ribonucleotide + Diphosphate + ADP + Orthophosphate <=> Nicotinate + 5-Phospho-alpha-D-ribose 1-diphosphate + ATP + H2O + H+ (R01724, EC 6.3.4.21). Catalysed by nicotinate phosphoribosyltransferase: pncB (GFH32_13785).
* Nicotinate D-ribonucleotide => Nicotinate D-ribonucleoside. Nicotinate D-ribonucleotide + H2O <=> Nicotinate D-ribonucleoside + Orthophosphate (R03346, EC 3.1.3.5). Catalysed by 5'-nucleotidase: GFH32_06875; 5'/3'-nucleotidase: surE (GFH32_00080).
* Nicotinate D-ribonucleoside <=> Nicotinate. Nicotinate D-ribonucleoside + Orthophosphate <=> Nicotinate + alpha-D-Ribose 1-phosphate + H+ (R02295, EC 2.4.2.1). Catalysed by purine-nucleoside phosphorylase: GFH32_01740.
* Nicotinamide => Nicotinate. Nicotinamide + H2O <=> Nicotinate + Ammonia (R01268, EC 3.5.1.19). Catalysed by nicotinamidase/pyrazinamidase: pncA (GFH32_01615).
* Nicotinamide D-ribonucleotide <=> NAD+. ATP + Nicotinamide D-ribonucleotide <=> Diphosphate + NAD+ (R00137, EC 2.7.7.18). Catalysed by nicotinate-nucleotide adenylyltransferase: GFH32_00070.
* NAD+ => NADP+. ATP + NAD+ <=> ADP + NADP+ (R00104, EC 2.7.1.23). Catalysed by NAD+ kinase: GFH32_04770.
* NAD+ => Nicotinamide. NAD+ + Histone N6-acetyl-L-lysine + H2O <=> Nicotinamide + Histone-L-lysine + O-Acetyl-ADP-ribose + H+ (R10633, EC 2.3.1.286). Catalysed by NAD-dependent protein deacetylase/lipoamidase: GFH32_10000.
* NAD+ => Nicotinamide. NAD+ + Protein N6-acetyl-L-lysine + H2O <=> Nicotinamide + Protein lysine + O-Acetyl-ADP-ribose + H+ (R10634, EC 2.3.1.286). Catalysed by NAD-dependent protein deacetylase/lipoamidase: GFH32_10000.
* Nicotinamide D-ribonucleotide => Nicotinate D-ribonucleotide. Nicotinamide D-ribonucleotide + H2O <=> Nicotinate D-ribonucleotide + Ammonia (R02322, EC 3.5.1.42). Catalysed by nicotinamide-nucleotide amidase: GFH32_11555.
* Nicotinamide D-ribonucleotide => Nicotinamide-beta-riboside. Nicotinamide D-ribonucleotide + H2O <=> Nicotinamide-beta-riboside + Orthophosphate (R02323, EC 3.1.3.5). Catalysed by 5'-nucleotidase: GFH32_06875; 5'/3'-nucleotidase: surE.
* Nicotinamide-beta-riboside <=> Nicotinamide. Nicotinamide-beta-riboside + Orthophosphate <=> Nicotinamide + alpha-D-Ribose 1-phosphate (R02294, EC 2.4.2.1). Catalysed by purine-nucleoside phosphorylase: GFH32_01740.

## Compounds on the reference map, across all species
NAD+; NADP+; Pyruvate; Succinate; L-Aspartate; Glycerone phosphate; Fumarate; Nicotinamide; Propanoate; Succinate semialdehyde; Nicotinate; 4-Aminobutanoate; Nicotinamide D-ribonucleotide; Nicotine; Deamino-NAD+; 2,3-Dimethylmaleate; 6-Hydroxynicotinate; (S)-6-Hydroxynicotine; 2,5-Dihydroxypyridine; Nicotinate D-ribonucleotide; 6-Hydroxypseudooxynicotine; Maleic acid; Maleamate; Methylitaconate; 1-Methylnicotinamide; 2-Methyleneglutarate; (R)-6-Hydroxynicotine; 2,6-Dihydroxypyridine; Nicotinamide-beta-riboside; 2,3,6-Trihydroxypyridine; (2R,3S)-2,3-Dimethylmalate; Quinolinate; 6-Oxo-1,4,5,6-tetrahydronicotinate; Nicotinurate; Iminoaspartate; Nicotinate D-ribonucleoside; N1-Methyl-2-pyridone-5-carboxamide; N1-Methyl-4-pyridone-5-carboxamide; 1-Methylpyrrolinium; 2,6-Dihydroxynicotinate; 2,6-Dihydroxypseudooxynicotine; 4-Methylaminobutyrate; 2,6-Dihydroxy-N-methylmyosmine; Blue pigment; 2-Formylglutarate; (R)-Nicotine; (S)-2-(Hydroxymethyl)glutarate; N-Formylmaleamic acid; 4-Oxo-1-(3-pyridyl)-1-butanone; 3-Succinoylpyridine; 6-Hydroxy-3-succinoylpyridine; Pseudooxynicotine; 3,3'-Bipyridine-2,2',5,5',6,6'-hexol; 5-(N-Methyl-4,5-dihydro-1H-pyrrol-2-yl)pyridin-2-ol; N-Methylmyosmine

## Modules complete in this genome
* NAD biosynthesis, aspartate => quinolinate => NAD (M00115)

## Related pathways
* Citrate cycle (TCA cycle); Alanine, aspartate and glutamate metabolism; Tryptophan metabolism; Pyruvate metabolism; C5-Branched dibasic acid metabolism
